# Cell wall organisation > sporopollenin > biosynthesis > acyl-CoA synthetase (ACS5)

Organism: Cardamine hirsuta
Source: MapMan bin assignment (PLAZA 5.0)

Genes assigned to this bin (1):
- CARHR048740

Identifier: 21.8.1.3
Parent bin: Cell wall organisation > sporopollenin > biosynthesis
